# Mycoplasmoides pneumoniae 11-473

Carbohydrate-active enzymes of this genome, by CAZy family (locus or protein name [GenBank protein]).
Taxonomy ID: 2104
Lineage: cellular organisms; Bacteria; Bacillati; Mycoplasmatota; Mycoplasmoidales; Mycoplasmoidaceae; Mycoplasmoides
GlycosylTransferases (GT) in 3 proteins

GT2 (3): FA930_02800 [QHR11734.1]; FA930_00420 [QHR11350.1]; FA930_00155 [QHR11301.1]